Cysteine and methionine metabolism - Streptomyces tsukubensis
KEGG pathway stsu00270
Organism: Streptomyces tsukubensis (Prokaryotes > Bacteria > Actinomycetota > Streptomyces)
Genes are placed on KEGG's reference pathway by orthology. The organism may not use every step.
Only part of this genome's gene assignments is listed here.
Class: Metabolism > Amino acid metabolism

[Cysteine biosynthesis, homocysteine + serine => cysteine (module M00338, complete in this genome)]
(1) L-Serine + L-Homocysteine => L-Cystathionine. L-Serine + L-Homocysteine <=> L-Cystathionine + H2O (R01290, EC 4.2.1.22). Catalysed by cystathionine beta-synthase: B7R87_11630.
(2) L-Cystathionine <=> L-Cysteine. L-Cystathionine + H2O <=> L-Cysteine + Ammonia + 2-Oxobutanoate (R01001, EC 4.4.1.1). Catalysed by cystathionine gamma-lyase: B7R87_15890.

[Further reactions]
S-Adenosylmethioninamine => 5'-Methylthioadenosine. S-Adenosylmethioninamine + Putrescine <=> 5'-Methylthioadenosine + Spermidine (R01920, EC 2.5.1.16). Catalysed by spermidine synthase: B7R87_17480, B7R87_27265.
5'-Methylthioadenosine => S-Methyl-5-thio-D-ribose 1-phosphate. 5'-Methylthioadenosine + Orthophosphate <=> Adenine + S-Methyl-5-thio-D-ribose 1-phosphate (R01402, EC 2.4.2.28). Catalysed by 5'-methylthioadenosine phosphorylase: B7R87_12310; purine-nucleoside/S-methyl-5'-thioadenosine phosphorylase / adenosine deaminase: B7R87_06985.
L-Homoserine <=> O-Succinyl-L-homoserine. Succinyl-CoA + L-Homoserine <=> CoA + O-Succinyl-L-homoserine (R01777, EC 2.3.1.46). Catalysed by homoserine O-acetyltransferase/O-succinyltransferase: B7R87_31705.
O-Succinyl-L-homoserine => L-Cystathionine. O-Succinyl-L-homoserine + L-Cysteine <=> L-Cystathionine + Succinate (R03260, EC 2.5.1.48). Catalysed by cystathionine gamma-synthase: B7R87_21455.
S-Adenosyl-L-methionine => S-Adenosyl-L-homocysteine. S-Adenosyl-L-methionine + DNA cytosine <=> S-Adenosyl-L-homocysteine + 5-Methylcytosine in DNA (R04858, EC 2.1.1.37). Catalysed by DNA (cytosine-5)-methyltransferase 1: B7R87_26520.
L-Homoserine => O-Acetyl-L-homoserine. Acetyl-CoA + L-Homoserine <=> CoA + O-Acetyl-L-homoserine (R01776, EC 2.3.1.31). Catalysed by homoserine O-acetyltransferase/O-succinyltransferase: B7R87_31705.
O-Acetyl-L-homoserine => L-Homocysteine. O-Acetyl-L-homoserine + Thiosulfate + Thioredoxin + H+ <=> L-Homocysteine + Sulfite + Thioredoxin disulfide + Acetate (R02026). Catalysed by cystathionine gamma-synthase: B7R87_21455.
O-Acetyl-L-homoserine => L-Cystathionine. O-Acetyl-L-homoserine + L-Cysteine <=> L-Cystathionine + Acetate (R03217, EC 2.5.1.48). Catalysed by cystathionine gamma-synthase: B7R87_21455.
O-Succinyl-L-homoserine => 2-Oxobutanoate. O-Succinyl-L-homoserine + H2O <=> 2-Oxobutanoate + Succinate + Ammonia (R00999, EC 2.5.1.48). Catalysed by cystathionine gamma-synthase: B7R87_21455.
2-Oxobutanoate <=> (S)-2-Aminobutanoate. (S)-2-Aminobutanoate + 2-Oxoglutarate <=> 2-Oxobutanoate + L-Glutamate (R10991, EC 2.6.1.42). Catalysed by branched-chain amino acid aminotransferase: B7R87_04460, B7R87_24675.
O-Succinyl-L-homoserine => L-Homocysteine. O-Succinyl-L-homoserine + Hydrogen sulfide <=> L-Homocysteine + Succinate (R01288, EC 2.5.1.48). Catalysed by cystathionine gamma-synthase: B7R87_21455.
L-Cysteine <=> Pyruvate. L-Cysteine + H2O <=> Hydrogen sulfide + Pyruvate + Ammonia (R00782, EC 4.4.1.1). Catalysed by cystathionine gamma-lyase: B7R87_15890.
3-Sulfino-L-alanine => 3-Sulfinylpyruvate. 3-Sulfino-L-alanine + 2-Oxoglutarate <=> 3-Sulfinylpyruvate + L-Glutamate (R02619, EC 2.6.1.1). Catalysed by aspartate aminotransferase: B7R87_00305, B7R87_20135.
L-Cysteine <=> Mercaptopyruvate. L-Cysteine + 2-Oxoglutarate <=> Mercaptopyruvate + Glutamate (R00896, EC 2.6.1.1). Catalysed by aspartate aminotransferase: B7R87_00305, B7R87_20135.
L-Cysteate <=> 3-Sulfopyruvate. L-Cysteate + 2-Oxoglutarate <=> 3-Sulfopyruvate + L-Glutamate (R02433, EC 2.6.1.1). Catalysed by aspartate aminotransferase: B7R87_00305, B7R87_20135.
L-Cystine => Thiocysteine. L-Cystine + H2O <=> Pyruvate + Ammonia + Thiocysteine (R02408, EC 4.4.1.1). Catalysed by cystathionine gamma-lyase: B7R87_15890.
O-Phospho-L-serine <=> 3-Phosphonooxypyruvate. O-Phospho-L-serine + 2-Oxoglutarate <=> 3-Phosphonooxypyruvate + L-Glutamate (R04173, EC 2.6.1.52). Catalysed by phosphoserine aminotransferase: B7R87_13310.
1-Aminocyclopropane-1-carboxylate => 2-Oxobutanoate. 1-Aminocyclopropane-1-carboxylate + H2O <=> 2-Oxobutanoate + Ammonia (R00997, EC 3.5.99.7). Catalysed by 1-aminocyclopropane-1-carboxylate deaminase: B7R87_23055.
(2R)-3-Sulfolactate <=> 3-Sulfopyruvate. (2R)-3-Sulfolactate + NAD+ <=> 3-Sulfopyruvate + NADH + H+ (R07136, EC 1.1.1.37). Catalysed by malate dehydrogenase: B7R87_20945.

[Modules complete in this genome]
Cysteine biosynthesis, homocysteine + serine => cysteine (M00338)
